Target: Mxd1
Organism: Rattus norvegicus (translated from human by orthology)
Identifier: F1LRY0

Regulation collected from pathway and interaction resources:
- Akt1 (RAC-alpha serine/threonine-protein kinase) inhibits Mxd1 [BioGRID, DIP, HINT, PhosphoSite, SIGNOR, iPTMnet; PMID 18451027, 19526459]
- Birc2 acts on Mxd1 [ACSN, InnateDB; PMID 18082613]
- Rps6ka1 inhibits Mxd1 [DIP, PhosphoSite, SIGNOR, iPTMnet; PMID 18451027]
- Rps6kb1 (Ribosomal protein S6 kinase beta-1) inhibits Mxd1 [DIP, PhosphoSite, SIGNOR, iPTMnet; PMID 18451027]
- Rps6kb2 inhibits Mxd1 [SIGNOR, iPTMnet; PMID 18451027]
- Smc3 inhibits Mxd1 [HPRD, Lit-BM-17, SIGNOR; PMID 9528857]
- Signalling regulators without a cited paper, each activates Mxd1: Cdk7, Lck, Mapk3 [Wang]
- A0A0G2JSI8 regulates transcription of Mxd1 [HTRIdb; PMID 20610535]
- Ctnnb1 represses transcription of Mxd1 [TFactS; PMID 12907606]
- Foxp3 regulates transcription of Mxd1 [HTRIdb; PMID 20554955]
- Smad3 (SMAD family member 3) induces transcription of Mxd1 [NTNU.Curated, TRRUST, DoRothEA confidence D; PMID 21345218]
- Tcf7l2 represses transcription of Mxd1 [TFactS; PMID 12907606]
- Binding partners, no direction known: A0A8I6AN49 [HINT, Lit-BM-17; PMID 10918583, 11230181]; A6KID6 [BioGRID, HPRD; PMID 11101889, 9150134]; Max [BioGRID, HINT, HPRD, IntAct, Lit-BM-17, Wang; PMID 8425218, 10229200, 12391307, 12553908, 17418410, 33961781, 8224841, 9528857, 11602341, 16140957, 16596619, 26186194, 27705803, 9886493]; Mxd1 [HINT, HPRD; PMID 12553908]; Sin3a [BioGRID, HINT, HPRD, Lit-BM-17; PMID 11106735, 20547842, 7889570, 15235594, 33961781, 26186194]